Organism: Rhodamnia argentea. Proteins placed by automatic annotation (unreviewed entries).

Sub-pathway: CO(2) and NH(3) from urea (urease route)
Step 1 of 1: urease (EC 3.5.1.5). Genes: LOC115749363 (A0A8B8Q4I2)
  urea + 2 H2O + H(+) = hydrogencarbonate + 2 NH4(+) [RHEA:20557]

Pathway: urea degradation (nitrogen metabolism) in Rhodamnia argentea.
